L-isoleucine biosynthesis in Deinococcus koreensis

Class: Amino-acid biosynthesis. Proteins placed by automatic annotation (unreviewed entries).

Sub-pathway: 2-oxobutanoate from L-threonine
Step 1 of 1: threonine ammonia-lyase (EC 4.3.1.19). Genes: ilvA (CVO96_09665, A0A2K3UYK8)
  L-threonine = 2-oxobutanoate + NH4(+) [RHEA:22108]

Sub-pathway: L-isoleucine from 2-oxobutanoate
Step 1 of 4: acetolactate synthase (EC 2.2.1.6). Genes: ilvB (CVO96_02495, A0A2K3UV23)
  2 pyruvate + H(+) = (2S)-2-acetolactate + CO2 [RHEA:25249]
Step 2 of 4: ketol-acid reductoisomerase (NADP(+)) (EC 1.1.1.86); ketol-acid reductoisomerase [NAD(P)(+)] (EC 1.1.1.383). Genes: ilvC (CVO96_02505, A0A2K3UV18)
  (2R)-2,3-dihydroxy-3-methylbutanoate + NADP(+) = (2S)-2-acetolactate + NADPH + H(+) [RHEA:22068]
  (2R,3R)-2,3-dihydroxy-3-methylpentanoate + NADP(+) = (S)-2-ethyl-2-hydroxy-3-oxobutanoate + NADPH + H(+) [RHEA:13493]
Step 3 of 4: dihydroxy-acid dehydratase (EC 4.2.1.9). Genes: ilvD (CVO96_13635, A0A2K3V0F4)
  (2R,3R)-2,3-dihydroxy-3-methylpentanoate = (S)-3-methyl-2-oxopentanoate + H2O [RHEA:27694]
  (2R)-2,3-dihydroxy-3-methylbutanoate = 3-methyl-2-oxobutanoate + H2O [RHEA:24809]
Step 4 of 4: branched-chain-amino-acid transaminase (EC 2.6.1.42). Genes: CVO96_15345 (A0A2K3V189)
  L-isoleucine + 2-oxoglutarate = (S)-3-methyl-2-oxopentanoate + L-glutamate [RHEA:24801]
  L-valine + 2-oxoglutarate = 3-methyl-2-oxobutanoate + L-glutamate [RHEA:24813]
  L-leucine + 2-oxoglutarate = 4-methyl-2-oxopentanoate + L-glutamate [RHEA:18321]
